Pathway: Tyrosine metabolism - Alcanivorax borkumensis
KEGG pathway abo00350
Organism: Alcanivorax borkumensis (Prokaryotes > Bacteria > other Gammaproteobacteria > Alcanivorax)
Projected from a reference pathway through KEGG orthologs, so not all of it need apply to this organism.
Class: Metabolism > Amino acid metabolism

Reactions:
- L-Tyrosine <=> 3-(4-Hydroxyphenyl)pyruvate. L-Tyrosine + 2-Oxoglutarate <=> 3-(4-Hydroxyphenyl)pyruvate + L-Glutamate (R00734, EC 2.6.1.1, 2.6.1.9). Catalysed by aspartate aminotransferase: aspC (ABO_0944); histidinol-phosphate aminotransferase: hisC-1 (ABO_0563), hisC-2 (ABO_1748).
- Succinate semialdehyde => Succinate. Succinate semialdehyde + NAD+ + H2O <=> Succinate + NADH + H+ (R00713, EC 1.2.1.16). Catalysed by succinate-semialdehyde dehydrogenase / glutarate-semialdehyde dehydrogenase: gabD (ABO_0511).
- Succinate semialdehyde => Succinate. Succinate semialdehyde + NADP+ + H2O <=> Succinate + NADPH + H+ (R00714, EC 1.2.1.16, 1.2.1.79). Catalysed by succinate-semialdehyde dehydrogenase / glutarate-semialdehyde dehydrogenase: gabD.
- 3,4-Dihydroxyphenylethyleneglycol <=> 3,4-Dihydroxymandelaldehyde. 3,4-Dihydroxyphenylethyleneglycol + NAD+ <=> 3,4-Dihydroxymandelaldehyde + NADH + H+ (R04880, EC 1.1.1.1). Catalysed by S-(hydroxymethyl)glutathione dehydrogenase / alcohol dehydrogenase: adhC (ABO_0117).
